Menaquinone biosynthesis in Leptospira dzoumogneensis

Class: Quinol/quinone metabolism. Proteins placed by automatic annotation (unreviewed entries).

Sub-pathway: menaquinol from 1,4-dihydroxy-2-naphthoate
Step 2 of 2: demethylmenaquinone methyltransferase (EC 2.1.1.163). Genes: menG (EHR06_08280, A0A4Z1AK49)
  a 2-demethylmenaquinol + S-adenosyl-L-methionine = a menaquinol + S-adenosyl-L-homocysteine + H(+) [RHEA:42640]

Not placed at a step:
Member: 5,8-dihydroxy-2-naphthoate synthase (EC 4.1.99.29). Genes: mqnD (EHR06_08940, A0A4Z1ADL9)
  cyclic dehypoxanthinylfutalosinate = 1,4-dihydroxy-6-naphthoate + dihydroxyacetone [RHEA:33087]
Member: chorismate dehydratase (EC 4.2.1.151). Genes: mqnA (EHR06_04570, A0A4Z1B012)
  chorismate = 3-[(1-carboxyvinyl)-oxy]benzoate + H2O [RHEA:40051]
